# Photosynthesis > photophosphorylation > photosystem II > photosynthetic acclimation > acclimation factor activities

Organism: Cardamine hirsuta
Source: MapMan bin assignment (PLAZA 5.0)

Photosynthesis > photophosphorylation > photosystem II > photosynthetic acclimation > acclimation factor activities > acclimation factor (MPH2) (1):
CARHR250830

Photosynthesis > photophosphorylation > photosystem II > photosynthetic acclimation > acclimation factor activities > acclimation factor (APE) (2):
CARHR214100, CARHR262580

Photosynthesis > photophosphorylation > photosystem II > photosynthetic acclimation > acclimation factor activities > light-responsive regulatory protein (SEP) (5):
- CARHR086880
- CARHR242610
- CARHR113060
- CARHR235720
- CARHR113050

Identifier: 1.1.1.5.5
Parent bin: Photosynthesis > photophosphorylation > photosystem II > photosynthetic acclimation
Child terms with annotated genes: Photosynthesis > photophosphorylation > photosystem II > photosynthetic acclimation > acclimation factor activities > acclimation factor (MPH2) (1); Photosynthesis > photophosphorylation > photosystem II > photosynthetic acclimation > acclimation factor activities > acclimation factor (APE) (2); Photosynthesis > photophosphorylation > photosystem II > photosynthetic acclimation > acclimation factor activities > light-responsive regulatory protein (SEP) (5)
